Beta-alanine biosynthesis in Coccomyxa subellipsoidea C-169

Class: Amino-acid biosynthesis. Proteins placed by automatic annotation (unreviewed entries).

Other members. Genes: COCSUDRAFT_18241 (I0YQN5)
